# RNA processing > RNA modification > thiolation > CTU1-URM1 pathway

Organism: Tarenaya hassleriana
Source: MapMan bin assignment (PLAZA 5.0)

RNA processing > RNA modification > thiolation > CTU1-URM1 pathway > mercaptopyruvate sulfurtransferase (MST/RDH) (2):
THA.LOC104812362, THA.LOC104813608

RNA processing > RNA modification > thiolation > CTU1-URM1 pathway > sulfur carrier protein (URM1) (1):
- THA.LOC104802008

RNA processing > RNA modification > thiolation > CTU1-URM1 pathway > adenylyltransferase (CNX5) (2):
- THA.LOC104813432
- THA.LOC104817676

RNA processing > RNA modification > thiolation > CTU1-URM1 pathway > CTU1-CTU2 tRNA thiouridylase complex (2):
- THA.LOC104811196
- THA.LOC104811452

Identifier: 16.5.5.1
Parent bin: RNA processing > RNA modification > thiolation
Child terms with annotated genes: RNA processing > RNA modification > thiolation > CTU1-URM1 pathway > mercaptopyruvate sulfurtransferase (MST/RDH) (2); RNA processing > RNA modification > thiolation > CTU1-URM1 pathway > sulfur carrier protein (URM1) (1); RNA processing > RNA modification > thiolation > CTU1-URM1 pathway > adenylyltransferase (CNX5) (2); RNA processing > RNA modification > thiolation > CTU1-URM1 pathway > CTU1-CTU2 tRNA thiouridylase complex (2)
